Organism: Helianthus annuus
Source: MapMan bin assignment (PLAZA 5.0)

Genes assigned to this bin (2):
- HanXRQChr08g0232801
- HanXRQChr05g0160651

MapMan bin: Photosynthesis > photophosphorylation > photosystem II > PS-II complex > component PsbR
Identifier: 1.1.1.2.8
Parent bin: Photosynthesis > photophosphorylation > photosystem II > PS-II complex
